EMBL GEMs Dehalobacter restrictus DSM 9455 PER K23 DSM 9455: Energy Metabolism
Organism: Dehalobacter restrictus DSM 9455 PER K23 DSM 9455
9 reactions and 15 genes.
The model file names no subsystems; reactions are grouped by the subsystem or pathway that their identifiers have in BiGG, VMH, KEGG or MetaCyc, so a group may be only a fragment of its pathway.

- FADH2 + Menaquinone 8 -> FAD + Menaquinol 8 in the cytosol. Menaquinone:FAD oxidoreductase, encoded by WP_019226354.1 and WP_019226355.1 and WP_019226356.1.
- 2 Fe3+ [extracellular space] + Ubiquinol [cytosol] -> 2 Fe2+ [extracellular space] + 2 H+ [extracellular space] + Ubiquinone [cytosol]. Quinon:iron(III) oxidoreductase, no gene assigned.
- 3 H+ [cytosol] + NADH [cytosol] + Ubiquinone [cytosol] -> NAD+ [cytosol] + 2 H+ [extracellular space] + Ubiquinol [cytosol]. NADH dehydrogenase, encoded by WP_019225288.1 or WP_025206039.1 or WP_025206059.1 or WP_025206060.1.
- 2 H+ [cytosol] + H2 [cytosol] + Menaquinone 8 [cytosol] -> Menaquinol 8 [cytosol] + 2 H+ [extracellular space]. Hydrogenase (menaquinone8: 2 protons), encoded by WP_015043739.1 and WP_025206079.1 and WP_025206080.1.
- 3 H+ + NADH + Ferredoxin (reduced form 4:2) -> 2 H2 + NAD+ + Ferredoxin (oxidized form 4:2) in the cytosol. Ferredoxin NADH linked hydrogenase, encoded by WP_019225288.1 and WP_019225315.1 and WP_025206039.1.
- 2 H2 + NADP+ + Ferredoxin (oxidized form 4:2) <-> 3 H+ + NADPH + Ferredoxin (reduced form 4:2) in the cytosol. Ferredoxin NADPH linked hydrogenase, encoded by WP_019225288.1 and WP_019225315.1 and WP_025206039.1.
- FADH2 + 2 NAD+ + Ferredoxin (reduced form 4:2) <-> FAD + 2 NADH + Ferredoxin (oxidized form 4:2) in the cytosol. NAD:FAD oxidoreductase, encoded by WP_019226354.1 and WP_019226355.1.
- NADH + 2 Rubredoxin oxidized -> H+ + NAD+ + 2 Rubredoxin reduced in the cytosol. Rubredoxin oxidoreductase, encoded by (WP_019224655.1 and WP_019225295.1) or (WP_019225295.1 and WP_019226494.1).
- 4 H+ + O2 + 4 Rubredoxin reduced -> 2 H2O + 4 Rubredoxin oxidized in the cytosol. Rubredoxin oxygen reductase, encoded by (WP_019224655.1 and WP_019225113.1) or (WP_019225113.1 and WP_019226494.1).

Genes: WP_019226354.1, WP_019226355.1, WP_019226356.1, WP_015043739.1, WP_025206079.1, WP_025206080.1, WP_019225288.1, WP_019225315.1, WP_025206039.1, WP_025206059.1, WP_025206060.1, WP_019224655.1, WP_019225295.1, WP_019226494.1, WP_019225113.1